Pantothenate biosynthesis I

Organism: Oryza sativa aus subgroup
Source: Plant Reactome R-OKA-1119496; GO: pantothenate biosynthetic process (GO:0015940)

Inferred computationally, by protein orthology, from the curated rice pathway; names of forms and residue numbers follow that pathway's proteins.

Part of: Cofactor biosyntheses

Steps:

(1) Pantoate--beta-alanine ligase
L-pantoate + b-Ala + ATP => PanK + PPi + AMP
Location: cytosol
Catalyst: Homologues of pantoate--beta-alanine ligase (LOC_OS03G63490.1), pantoate-beta-alanine ligase activity (EC 6.3.2.1)
Where:
  L-pantoate = (R)-pantoate
  b-Ala = beta-alanine zwitterion
  PanK = (R)-pantothenate
  Homologues of pantoate--beta-alanine ligase (LOC_OS03G63490.1) = any of Os03t0851800-01, Os03t0851800-02
Leads on, in another pathway, to: Pantothenate kinase (in Pantothenate and coenzyme A biosynthesis III)

Participating genes (2): Os03t0851800-01, Os03t0851800-02